Dyrk1a
Organism: Mus musculus (translated from human by orthology)
Identifier: Q61214
Protein name: Dual specificity tyrosine-phosphorylation-regulated kinase 1A

Regulation collected from pathway and interaction resources:
Dyrk1a (Dual specificity tyrosine-phosphorylation-regulated kinase 1A) activates Dyrk1a [HINT, HPRD, HPRD-phos, Kinexus, NetPath, PhosphoSite, SIGNOR, dbPTM, iPTMnet; PMID 20981014, 22998443, 23665168, 24239188, 25730262, 25945585, 26735018, 27736065, 30095246, 30217414, 31766108, 32003560, 32077280, 32832032, 33339338, 33975430, 34143631, 34323401, 34742017, 34785661, 36288453, 17229891, 18691976, 12138125, 10910078, 11672423, 15592455, 17192257, 17389395, 18088087, 19413330, 19534553, 19690332]
Dcaf7 (DDB1- and CUL4-associated factor 7) activates Dyrk1a [HINT, IntAct, SIGNOR; PMID 20940704, 27307198, 32707033, 33961781, 35016035, 36950384, 14593110]
Ppm1b (Protein phosphatase 1B) inhibits Dyrk1a [SIGNOR; PMID 33380426]
Signalling regulators without a cited paper, each activates Dyrk1a: Nfatc1 [Wang]
Ar (Androgen receptor) regulates transcription of Dyrk1a [HTRIdb; PMID 20610535]
Foxp3 (Forkhead box protein P3) regulates transcription of Dyrk1a [HTRIdb; PMID 20554955]
Dephosphorylation at Ser258 by Ppm1b [SIGNOR; PMID 33380426]
Phosphorylation at Tyr319 by Dyrk1a [SIGNOR; PMID 10910078]
Phosphorylation at Tyr321 by Dyrk1a [RLIMS-P, SIGNOR; PMID 10910078, 11672423, 23665168, 27375444, 28053047]
Phosphorylation at Ser519 by Dyrk1a [HPRD, KEA; PMID 17229891]
Phosphorylation at Ser522 by Dyrk1a [HPRD, KEA; PMID 17229891, 18691976]
Phosphorylation at Ser529 by Dyrk1a [HPRD, KEA, PhosphoSite, SIGNOR; PMID 17229891]
Binding partners, no direction known: Dynll1 [HINT, IntAct; PMID 33961781, 35271311, 35914814, 36950384]; Fam53c [HINT, IntAct; PMID 33961781, 35914814, 36950384]; Lzts2 [HINT, IntAct, Lit-BM-17; PMID 23602568, 33961781, 26186194]; Rb1 [HINT, IntAct, Lit-BM-17; PMID 23602568, 32707033]; Rbl1 [HINT, IntAct, Lit-BM-17; PMID 23602568, 32707033]; Traf2 [ELM, HINT; PMID 34117217, 30561431, 35914814]; Traf3 [HINT, InnateDB; PMID 34591642, 36950384, 22792062]; Ywhab [HINT, HPRD, IntAct, Lit-BM-17, SPIKE; PMID 17229891, 17353931, 36931259, 36950384, 17145710]